Cell wall organisation > hemicellulose > xylan > modification and degradation > endo-beta-1,4-xylanase
Zostera marina, MapMan bin assignment (PLAZA 5.0)

Identifier: 21.2.2.2.4
Parent bin: Cell wall organisation > hemicellulose > xylan > modification and degradation

Genes assigned to this bin (1):
- Zosma05g29160
